L-methionine biosynthesis via de novo pathway in Paenibacillus psychroresistens

Class: Amino-acid biosynthesis. Proteins placed by automatic annotation (unreviewed entries).

Sub-pathway: L-homoserine from L-aspartate
Step 1 of 3: aspartate kinase (EC 2.7.2.4). Genes: dapG (EHS13_16050, A0A6B8RKK5), EHS13_20615 (A0A6B8RM72)
  L-aspartate + ATP = 4-phospho-L-aspartate + ADP [RHEA:23776]
Step 2 of 3: aspartate-semialdehyde dehydrogenase (EC 1.2.1.11). Genes: asd (EHS13_16045, A0A6B8RL60)
  L-aspartate 4-semialdehyde + phosphate + NADP(+) = 4-phospho-L-aspartate + NADPH + H(+) [RHEA:24284]
Step 3 of 3: homoserine dehydrogenase (EC 1.1.1.3). Genes: EHS13_11195 (A0A6B8RJB1)
  L-homoserine + NADP(+) = L-aspartate 4-semialdehyde + NADPH + H(+) [RHEA:15761]

Sub-pathway: L-methionine from L-homocysteine (MetE route)
Step 1 of 1: 5-methyltetrahydropteroyltriglutamate--homocysteine S-methyltransferase (EC 2.1.1.14). Genes: metE (EHS13_21610, A0A6B8RPR5)
  5-methyltetrahydropteroyltri-L-glutamate + L-homocysteine = tetrahydropteroyltri-L-glutamate + L-methionine [RHEA:21196]

Sub-pathway: L-methionine from L-homocysteine (MetH route)
Step 1 of 1: methionine synthase (EC 2.1.1.13). Genes: metH (EHS13_18350, A0A6B8RJS8)
  (6S)-5-methyl-5,6,7,8-tetrahydrofolate + L-homocysteine = (6S)-5,6,7,8-tetrahydrofolate + L-methionine [RHEA:11172]

Sub-pathway: O-acetyl-L-homoserine from L-homoserine
Step 1 of 1: homoserine O-acetyltransferase (EC 2.3.1.31). Genes: metA (EHS13_10225, A0A6B8RH60)
  L-homoserine + acetyl-CoA = O-acetyl-L-homoserine + CoA [RHEA:13701]
